AGORA2 Lactobacillus suebicus DSM 5007 KCTC 3549: Glycerophospholipid metabolism (part 1 of 2)
Organism: Lactobacillus suebicus DSM 5007 KCTC 3549
150 reactions and 24 genes.
Reactions are grouped by the subsystem they have in other AGORA2 strains.

1. 1,3-propanediol dehydrogenase, reversible (13PPDHr), EC 1.1.1.202
   3-Hydroxypropanal + H+ + NADH <=> Propane-1,3-diol + NAD+  (cytoplasm)
   Genes: GSK_RS02300 or GSK_RS12265

2. 14-methyl-hexa-decanoyl-ACP[acyl-carrier-protein] transferase (AIHPDCOATA), EC 2.3.1.180
   14-methyl-hexa-decanoyl-ACP + CoA <=> acyl carrier protein + fa12coa,Anteiso-C17:0 CoA Anteisoheptadecanoyl-CoA  (cytoplasm)
   Genes: GSK_RS08525

3. 2-methylbutanoyl-CoA[acyl-carrier-protein] transferase (2MBCOATA), EC 2.3.1.180
   2-methylbutanoyl-CoA(4-) + acyl carrier protein <=> 2-methylbutanoyl-ACP,2-methylbutyryl-ACP + CoA  (cytoplasm)
   Genes: GSK_RS08525

4. 12-methyl-tetra-decanoyl-ACP[acyl-carrier-protein] transferase (AIPDCOATA), EC 2.3.1.180
   12-methyl-tetra-decanoyl-ACP + CoA <=> acyl carrier protein + fa4coa,Anteiso-C15:0 CoA Anteisopentadecanoyl-CoA  (cytoplasm)
   Genes: GSK_RS08525

5. 2-methylpropionyl-CoA[acyl-carrier-protein] transferase (IBCOATA), EC 2.3.1.180
   acyl carrier protein + isobutyryl-CoA(4-) <=> 2-methylpropionyl-ACP,isobutyryl-ACP + CoA  (cytoplasm)
   Genes: GSK_RS08525

6. 14-methyl-pentadecanoyl-ACP[acyl-carrier-protein] transferase (IHDCOATA), EC 2.3.1.180
   14-methyl-pentadecanoyl-ACP + CoA <=> acyl carrier protein + fa6coa,Iso-C16:0 CoA Isohexadecanoyl-CoA  (cytoplasm)
   Genes: GSK_RS08525

7. 15-methyl-hexa-decanoyl-ACP[acyl-carrier-protein] transferase (IHPDCOATA), EC 2.3.1.180
   15-methyl-hexa-decanoyl-ACP + CoA <=> acyl carrier protein + fa11coa, Iso-C17:0 CoA Isoheptadecanoyl-CoA  (cytoplasm)
   Genes: GSK_RS08525

8. 13-methyl-tetra-decanoyl-ACP[acyl-carrier-protein] transferase (IPDCOATA), EC 2.3.1.180
   13-methyl-tetra-decanoyl-ACP + CoA <=> acyl carrier protein + fa3coa,Iso-C15:0 CoA Isopentadecanoyl-CoA  (cytoplasm)
   Genes: GSK_RS08525

9. 12-methyl-tridecanoyl-ACP[acyl-carrier-protein] transferase (ITDCOATA), EC 2.3.1.180
   12-methyl-tridecanoyl-ACP + CoA <=> acyl carrier protein + fa1coa,Iso-C14:0 CoA Isotetradecanoyl-CoA  (cytoplasm)
   Genes: GSK_RS08525

10. 3-methylbutanoyl-CoA[acyl-carrier-protein] transferase (IVCOATA), EC 2.3.1.180
   acyl carrier protein + Isovaleryl-CoA <=> 3-methylbutanoyl-ACP,isovaleryl-ACP + CoA  (cytoplasm)
   Genes: GSK_RS08525

11. hexadecanoyl-ACP[acyl-carrier-protein] transferase (PMTCOATA), EC 2.3.1.180
   CoA + Palmitoyl-ACP (n-C16:0ACP) <=> acyl carrier protein + Palmitoyl-CoA (n-C16:0CoA)  (cytoplasm)
   Genes: GSK_RS08525

12. stearyl-ACP[acyl-carrier-protein] transferase (STCOATA), EC 2.3.1.180
   CoA + Octadecanoyl-ACP (n-C18:0ACP) <=> acyl carrier protein + Stearoyl-CoA (n-C18:0CoA)  (cytoplasm)
   Genes: GSK_RS08525

13. tetradecanoyl-ACP[acyl-carrier-protein] transferase (TDCOATA), EC 2.3.1.180
   CoA + Myristoyl-ACP (n-C14:0ACP) <=> acyl carrier protein + Tetradecanoyl-CoA (n-C14:0CoA)  (cytoplasm)
   Genes: GSK_RS08525

14. myristoyl-1-acylglycerol-3-phosphate O-acyltransferase (ACOAAGPAT140), EC 2.3.1.51
   1-tetradecanoyl-sn-glycerol 3-phosphate + Tetradecanoyl-CoA (n-C14:0CoA) => CoA + 1,2-ditetradecanoyl-sn-glycerol 3-phosphate  (cytoplasm)
   Genes: GSK_RS07090

15. CDP-diacylglycerol synthetase (n-C14:0) (DASYN140), EC 2.7.7.41
   CTP + H+ + 1,2-ditetradecanoyl-sn-glycerol 3-phosphate => CDP-1,2-ditetradecanoylglycerol + Diphosphate  (cytoplasm)
   Genes: GSK_RS07045

16. Phosphatidylglycerol synthase (n-C14:0) (PGSA140), EC 2.7.8.5
   CDP-1,2-ditetradecanoylglycerol + Glycerol 3-phosphate => CMP + H+ + Phosphatidylglycerophosphate (ditetradecanoyl, n-C14:0)  (cytoplasm)
   Genes: GSK_RS09825

17. stearoyl-1-acylglycerol-3-phosphate O-acyltransferase (ACOAAGPAT180), EC 2.3.1.51
   1-octadecanoyl-sn-glycerol 3-phosphate + Stearoyl-CoA (n-C18:0CoA) => CoA + 1,2-dioctadecanoyl-sn-glycerol 3-phosphate  (cytoplasm)
   Genes: GSK_RS07090

18. CDP-diacylglycerol synthetase (n-C18:0) (DASYN180), EC 2.7.7.41
   CTP + H+ + 1,2-dioctadecanoyl-sn-glycerol 3-phosphate => CDP-1,2-dioctadecanoylglycerol + Diphosphate  (cytoplasm)
   Genes: GSK_RS07045

19. Phosphatidylglycerol synthase (n-C18:0) (PGSA180), EC 2.7.8.5
   CDP-1,2-dioctadecanoylglycerol + Glycerol 3-phosphate => CMP + H+ + Phosphatidylglycerophosphate (dioctadecanoyl, n-C18:0)  (cytoplasm)
   Genes: GSK_RS09825

20. phosphatidylglycerol phosphate phosphatase (n-C18:0) (PGPP180), EC 3.1.3.27
   H2O + Phosphatidylglycerophosphate (dioctadecanoyl, n-C18:0) => Phosphatidylglycerol (dioctadecanoyl, n-C18:0) + phosphate  (cytoplasm)

21. stearoyl-cardiolipin synthase (CLPNS180), EC 2.7.8.-
   2 Phosphatidylglycerol (dioctadecanoyl, n-C18:0) <=> cardiolipin (tetraoctadecanoyl, n-C18:0) + Glycerol  (cytoplasm)
   Genes: GSK_RS00270 or GSK_RS09850

22. myristoyl-cardiolipin synthase (CLPNS140), EC 2.7.8.-
   2 Phosphatidylglycerol (ditetradecanoyl, n-C14:0) <=> cardiolipin (tetratetradecanoyl, n-C14:0) + Glycerol  (cytoplasm)
   Genes: GSK_RS00270 or GSK_RS09850

23. palmitoyl-cardiolipin synthase (CLPNS160), EC 2.7.8.-
   2 Phosphatidylglycerol (dihexadecanoyl, n-C16:0) <=> cardiolipin (tetrahexadecanoyl, n-C16:0) + Glycerol  (cytoplasm)
   Genes: GSK_RS00270 or GSK_RS09850

24. anteisopentadecanoyl-cardiolipin synthase (CLPNSAI15), EC 2.7.8.-
   2 Phosphatidylglycerol (12-methyl-tetradecanoyl, anteiso-C15) <=> cardiolipin (12-methyl-tetradecanoyl, anteiso-C15) + Glycerol  (cytoplasm)
   Genes: GSK_RS00270 or GSK_RS09850

25. anteisoheptadecanoyl-cardiolipin synthase (CLPNSAI17), EC 2.7.8.-
   2 Phosphatidylglycerol (14-methyl-hexadecanoyl, anteiso-C17) <=> cardiolipin (14-methyl-hexadecanoyl, anteiso-C17) + Glycerol  (cytoplasm)
   Genes: GSK_RS09850 or GSK_RS00270

26. isotetradecanoyl-cardiolipin synthase (CLPNSI14), EC 2.7.8.-
   2 Phosphatidylglycerol (12-methyltridecanoyl, iso-C14) <=> cardiolipin (12-methyl-tridecanoyl, iso-C14) + Glycerol  (cytoplasm)
   Genes: GSK_RS09850 or GSK_RS00270

27. isopentadecanoyl-cardiolipin synthase (CLPNSI15), EC 2.7.8.-
   2 Phosphatidylglycerol (13-methyltetradecanoyl, iso-C15) <=> cardiolipin (13-methyl-tetradecanoyl, iso-C15) + Glycerol  (cytoplasm)
   Genes: GSK_RS00270 or GSK_RS09850

28. isohexadecanoyl-cardiolipin synthase (CLPNSI16), EC 2.7.8.-
   2 Phosphatidylglycerol (14-methylpentadecanoyl, iso-C16) <=> cardiolipin (14-methyl-pentadecanoyl, iso-C16) + Glycerol  (cytoplasm)
   Genes: GSK_RS00270 or GSK_RS09850

29. isoheptadecanoyl-cardiolipin synthase (CLPNSI17), EC 2.7.8.-
   2 Phosphatidylglycerol (15-methyl-hexadecanoyl, iso-C17) <=> cardiolipin (15-methyl-hexadecanoyl, iso-C17) + Glycerol  (cytoplasm)
   Genes: GSK_RS00270 or GSK_RS09850

30. Glycerol dehydrogenase (GLYCDx), EC 1.1.1.6
   Glycerol + NAD+ => glycerone + H+ + NADH  (cytoplasm)
   Genes: GSK_RS00015

31. Glycerol Kinase (GLYK), EC 2.7.1.30
   ATP + Glycerol => ADP + Glycerol 3-phosphate + H+  (cytoplasm)
   Genes: GSK_RS02400 or GSK_RS06440

32. glycerol-3-phosphate acyltransferase (C12:0) (G3PAT120), EC 2.3.1.15
   Dodecanoyl-ACP (n-C12:0ACP) + Glycerol 3-phosphate => 1-acyl-sn-glycerol 3-phosphate(2-) + acyl carrier protein  (cytoplasm)
   Genes: GSK_RS06195 and GSK_RS06625

33. 1-tetradecanoyl-sn-glycerol 3-phosphate O-acyltransferase (n-C12:0) (AGPAT120), EC 2.3.1.51
   1-acyl-sn-glycerol 3-phosphate(2-) + Dodecanoyl-ACP (n-C12:0ACP) => acyl carrier protein + 1,2-didodecanoyl-sn-glycerol 3-phosphate  (cytoplasm)
   Genes: GSK_RS07090

34. CDP-diacylglycerol synthetase (n-C12:0) (DASYN120), EC 2.7.7.41
   CTP + H+ + 1,2-didodecanoyl-sn-glycerol 3-phosphate => CDP-1,2-didodecanoylglycerol + Diphosphate  (cytoplasm)
   Genes: GSK_RS07045

35. Phosphatidylglycerol synthase (n-C12:0) (PGSA120), EC 2.7.8.5
   CDP-1,2-didodecanoylglycerol + Glycerol 3-phosphate => CMP + H+ + Phosphatidylglycerophosphate (didodecanoyl, n-C12:0)  (cytoplasm)
   Genes: GSK_RS09825

36. Lysophospholipase L1 (2-acylglycerophosphotidate, n-C12:0) (LPLIPAL1A120), EC 3.1.1.5
   1-acyl-sn-glycerol 3-phosphate(2-) + H2O => laurate + Glycerol 3-phosphate + H+  (cytoplasm)
   Genes: GSK_RS02890 or GSK_RS00790 or GSK_RS11055 or GSK_RS04935

37. glycerol-3-phosphate acyltransferase (C14:0) (G3PAT140), EC 2.3.1.15
   Glycerol 3-phosphate + Myristoyl-ACP (n-C14:0ACP) => 1-tetradecanoyl-sn-glycerol 3-phosphate + acyl carrier protein  (cytoplasm)
   Genes: GSK_RS06625 and GSK_RS06195

38. 1-tetradecanoyl-sn-glycerol 3-phosphate O-acyltransferase (n-C14:0) (AGPAT140), EC 2.3.1.51
   1-tetradecanoyl-sn-glycerol 3-phosphate + Myristoyl-ACP (n-C14:0ACP) => acyl carrier protein + 1,2-ditetradecanoyl-sn-glycerol 3-phosphate  (cytoplasm)
   Genes: GSK_RS07090

39. Lysophospholipase L1 (2-acylglycerophosphotidate, n-C14:0) (LPLIPAL1A140), EC 3.1.1.5
   1-tetradecanoyl-sn-glycerol 3-phosphate + H2O => Glycerol 3-phosphate + H+ + tetradecanoate (n-C14:0)  (cytoplasm)
   Genes: GSK_RS00790 or GSK_RS11055 or GSK_RS02890 or GSK_RS04935

40. glycerol-3-phosphate acyltransferase (C14:1) (G3PAT141), EC 2.3.1.15
   Glycerol 3-phosphate + cis-tetradec-7-enoyl-[acyl-carrier protein] (n-C14:1) => 1-tetradec-7-enoyl-sn-glycerol 3-phosphate + acyl carrier protein  (cytoplasm)
   Genes: GSK_RS06625 and GSK_RS06195

41. 1-tetradec-7-enoyl-sn-glycerol 3-phosphate O-acyltransferase (n-C14:1) (AGPAT141), EC 2.3.1.51
   1-tetradec-7-enoyl-sn-glycerol 3-phosphate + cis-tetradec-7-enoyl-[acyl-carrier protein] (n-C14:1) => acyl carrier protein + 1,2-ditetradec-7-enoyl-sn-glycerol 3-phosphate  (cytoplasm)
   Genes: GSK_RS07090

42. CDP-diacylglycerol synthetase (n-C14:1) (DASYN141), EC 2.7.7.41
   CTP + H+ + 1,2-ditetradec-7-enoyl-sn-glycerol 3-phosphate => CDP-1,2-ditetradec-7-enoylglycerol + Diphosphate  (cytoplasm)
   Genes: GSK_RS07045

43. Phosphatidylglycerol synthase (n-C14:1) (PGSA141), EC 2.7.8.5
   CDP-1,2-ditetradec-7-enoylglycerol + Glycerol 3-phosphate => CMP + H+ + Phosphatidylglycerophosphate (ditetradec-7-enoyl, n-C14:1)  (cytoplasm)
   Genes: GSK_RS09825

44. Lysophospholipase L1 (2-acylglycerophosphotidate, n-C14:1) (LPLIPAL1A141), EC 3.1.1.5
   1-tetradec-7-enoyl-sn-glycerol 3-phosphate + H2O => Glycerol 3-phosphate + H+ + tetradecenoate (n-C14:1)  (cytoplasm)
   Genes: GSK_RS02890 or GSK_RS11055 or GSK_RS00790 or GSK_RS04935

45. glycerol-3-phosphate acyltransferase (C16:0) (G3PAT160), EC 2.3.1.15
   Glycerol 3-phosphate + Palmitoyl-ACP (n-C16:0ACP) => 1-hexadecanoyl-sn-glycerol 3-phosphate + acyl carrier protein  (cytoplasm)
   Genes: GSK_RS06195 and GSK_RS06625

46. palmitoyl-1-acylglycerol-3-phosphate O-acyltransferase (ACOAAGPAT160), EC 2.3.1.51
   1-hexadecanoyl-sn-glycerol 3-phosphate + Palmitoyl-CoA (n-C16:0CoA) => CoA + 1,2-dihexadecanoyl-sn-glycerol 3-phosphate  (cytoplasm)
   Genes: GSK_RS07090

47. CDP-diacylglycerol synthetase (n-C16:0) (DASYN160), EC 2.7.7.41
   CTP + H+ + 1,2-dihexadecanoyl-sn-glycerol 3-phosphate => CDP-1,2-dihexadecanoylglycerol + Diphosphate  (cytoplasm)
   Genes: GSK_RS07045

48. Phosphatidylglycerol synthase (n-C16:0) (PGSA160), EC 2.7.8.5
   CDP-1,2-dihexadecanoylglycerol + Glycerol 3-phosphate => CMP + H+ + Phosphatidylglycerophosphate (dihexadecanoyl, n-C16:0)  (cytoplasm)
   Genes: GSK_RS09825

49. 1-hexadecanoyl-sn-glycerol 3-phosphate O-acyltransferase (n-C16:0) (AGPAT160), EC 2.3.1.51
   1-hexadecanoyl-sn-glycerol 3-phosphate + Palmitoyl-ACP (n-C16:0ACP) => acyl carrier protein + 1,2-dihexadecanoyl-sn-glycerol 3-phosphate  (cytoplasm)
   Genes: GSK_RS07090

50. Lysophospholipase L1 (2-acylglycerophosphotidate, n-C16:0) (LPLIPAL1A160), EC 3.1.1.5
   1-hexadecanoyl-sn-glycerol 3-phosphate + H2O => Glycerol 3-phosphate + H+ + Hexadecanoate (n-C16:0)  (cytoplasm)
   Genes: GSK_RS11055 or GSK_RS00790 or GSK_RS02890 or GSK_RS04935

51. glycerol-3-phosphate acyltransferase (C16:1) (G3PAT161), EC 2.3.1.15
   Glycerol 3-phosphate + cis-hexadec-9-enoyl-[acyl-carrier protein] (n-C16:1) => 1-hexadec-9-enoyl-sn-glycerol 3-phosphate + acyl carrier protein  (cytoplasm)
   Genes: GSK_RS06195 and GSK_RS06625

52. 1-hexadec-7-enoyl-sn-glycerol 3-phosphate O-acyltransferase (n-C16:1) (AGPAT161), EC 2.3.1.51
   1-hexadec-9-enoyl-sn-glycerol 3-phosphate + cis-hexadec-9-enoyl-[acyl-carrier protein] (n-C16:1) => acyl carrier protein + 1,2-dihexadec-9-enoyl-sn-glycerol 3-phosphate  (cytoplasm)
   Genes: GSK_RS07090

53. CDP-diacylglycerol synthetase (n-C16:1) (DASYN161), EC 2.7.7.41
   CTP + H+ + 1,2-dihexadec-9-enoyl-sn-glycerol 3-phosphate => CDP-1,2-dihexadec-9-enoylglycerol + Diphosphate  (cytoplasm)
   Genes: GSK_RS07045

54. Phosphatidylglycerol synthase (n-C16:1) (PGSA161), EC 2.7.8.5
   CDP-1,2-dihexadec-9-enoylglycerol + Glycerol 3-phosphate => CMP + H+ + Phosphatidylglycerophosphate (dihexadec-9-enoyl, n-C16:1)  (cytoplasm)
   Genes: GSK_RS09825

55. Lysophospholipase L1 (2-acylglycerophosphotidate, n-C16:1) (LPLIPAL1A161), EC 3.1.1.5
   1-hexadec-9-enoyl-sn-glycerol 3-phosphate + H2O => Glycerol 3-phosphate + H+ + Hexadecenoate (n-C16:1)  (cytoplasm)
   Genes: GSK_RS02890 or GSK_RS00790 or GSK_RS11055 or GSK_RS04935

56. glycerol-3-phosphate acyltransferase (C18:0) (G3PAT180), EC 2.3.1.15
   Glycerol 3-phosphate + Octadecanoyl-ACP (n-C18:0ACP) => 1-octadecanoyl-sn-glycerol 3-phosphate + acyl carrier protein  (cytoplasm)
   Genes: GSK_RS06625 and GSK_RS06195

57. 1-octadecanoyl-sn-glycerol 3-phosphate O-acyltransferase (n-C18:0) (AGPAT180), EC 2.3.1.51
   1-octadecanoyl-sn-glycerol 3-phosphate + Octadecanoyl-ACP (n-C18:0ACP) => acyl carrier protein + 1,2-dioctadecanoyl-sn-glycerol 3-phosphate  (cytoplasm)
   Genes: GSK_RS07090

58. Lysophospholipase L1 (2-acylglycerophosphotidate, n-C18:0) (LPLIPAL1A180), EC 3.1.1.5
   1-octadecanoyl-sn-glycerol 3-phosphate + H2O => Glycerol 3-phosphate + H+ + octadecanoate (n-C18:0)  (cytoplasm)
   Genes: GSK_RS02890 or GSK_RS00790 or GSK_RS11055 or GSK_RS04935

59. glycerol-3-phosphate acyltransferase (C18:1) (G3PAT181), EC 2.3.1.15
   Glycerol 3-phosphate + cis-octadec-11-enoyl-[acyl-carrier protein] (n-C18:1) => 1-octadec-11-enoyl-sn-glycerol 3-phosphate + acyl carrier protein  (cytoplasm)
   Genes: GSK_RS06195 and GSK_RS06625

60. 1-octadec-7-enoyl-sn-glycerol 3-phosphate O-acyltransferase (n-C18:1) (AGPAT181), EC 2.3.1.51
   1-octadec-11-enoyl-sn-glycerol 3-phosphate + cis-octadec-11-enoyl-[acyl-carrier protein] (n-C18:1) => acyl carrier protein + 1,2-dioctadec-11-enoyl-sn-glycerol 3-phosphate  (cytoplasm)
   Genes: GSK_RS07090

61. CDP-diacylglycerol synthetase (n-C18:1) (DASYN181), EC 2.7.7.41
   CTP + H+ + 1,2-dioctadec-11-enoyl-sn-glycerol 3-phosphate => CDP-1,2-dioctadec-11-enoylglycerol + Diphosphate  (cytoplasm)
   Genes: GSK_RS07045

62. Phosphatidylglycerol synthase (n-C18:1) (PGSA181), EC 2.7.8.5
   CDP-1,2-dioctadec-11-enoylglycerol + Glycerol 3-phosphate => CMP + H+ + Phosphatidylglycerophosphate (dioctadec-11-enoyl, n-C18:1)  (cytoplasm)
   Genes: GSK_RS09825

63. Lysophospholipase L1 (2-acylglycerophosphotidate, n-C18:1) (LPLIPAL1A181), EC 3.1.1.5
   1-octadec-11-enoyl-sn-glycerol 3-phosphate + H2O => Glycerol 3-phosphate + H+ + octadecenoate (n-C18:1)  (cytoplasm)
   Genes: GSK_RS02890 or GSK_RS00790 or GSK_RS11055 or GSK_RS04935

64. anteisopentadecanoyl-glycerol-3-phosphate O-acyltransferase (G3PATAI15), EC 2.3.1.15
   fa4coa,Anteiso-C15:0 CoA Anteisopentadecanoyl-CoA + Glycerol 3-phosphate + H+ => 1-anteisopentadecanoyl-sn-glycerol 3-phosphate (12-methyl-tetradecanoyl, anteiso-C15) + CoA  (cytoplasm)
   Genes: GSK_RS06625 and GSK_RS06195

65. anteisopentadecanoyl-1-acylglycerol-3-phosphate O-acyltransferase (ACOAAGPATAI15), EC 2.3.1.51
   1-anteisopentadecanoyl-sn-glycerol 3-phosphate (12-methyl-tetradecanoyl, anteiso-C15) + fa4coa,Anteiso-C15:0 CoA Anteisopentadecanoyl-CoA => CoA + H+ + 1,2-dianteisopentadecanoyl-sn-glycerol 3-phosphate (12-methyl-tetradecanoyl, anteiso-C15)  (cytoplasm)
   Genes: GSK_RS07090

66. anteisopentadecanoyl-phosphatidate cytidylyltransferase (DASYNAI15), EC 2.7.7.41
   CTP + H+ + 1,2-dianteisopentadecanoyl-sn-glycerol 3-phosphate (12-methyl-tetradecanoyl, anteiso-C15) => CDP-1,2-dianteisopentadecanoylglycerol (12-methyl-tetradecanoyl, anteiso-C15) + Diphosphate  (cytoplasm)
   Genes: GSK_RS07045

67. anteisopentadecanoyl-CDPdiacylglycerolsn-glycerol-3-phosphate 3-phosphatidyltransferase (PGSAAI15), EC 2.7.8.5
   CDP-1,2-dianteisopentadecanoylglycerol (12-methyl-tetradecanoyl, anteiso-C15) + Glycerol 3-phosphate => CMP + H+ + Phosphatidylglycerophosphate (12-methyl-tetradecanoyl, anteiso-C15)  (cytoplasm)
   Genes: GSK_RS09825

68. anteisoheptadecanoyl-glycerol-3-phosphate O-acyltransferase (G3PATAI17), EC 2.3.1.15
   fa12coa,Anteiso-C17:0 CoA Anteisoheptadecanoyl-CoA + Glycerol 3-phosphate => 1-anteisoheptadecanoyl-sn-glycerol 3-phosphate (14-methyl-hexadecanoyl, anteiso-C17) + CoA  (cytoplasm)
   Genes: GSK_RS06625 and GSK_RS06195

69. anteisoheptadecanoyl-1-acylglycerol-3-phosphate O-acyltransferase (ACOAAGPATAI17), EC 2.3.1.51
   1-anteisoheptadecanoyl-sn-glycerol 3-phosphate (14-methyl-hexadecanoyl, anteiso-C17) + fa12coa,Anteiso-C17:0 CoA Anteisoheptadecanoyl-CoA => CoA + 1,2-dianteisoheptadecanoyl-sn-glycerol 3-phosphate (14-methyl-hexadecanoyl, anteiso-C17)  (cytoplasm)
   Genes: GSK_RS07090

70. anteisoheptadecanoyl-phosphatidate cytidylyltransferase (DASYNAI17), EC 2.7.7.41
   CTP + H+ + 1,2-dianteisoheptadecanoyl-sn-glycerol 3-phosphate (14-methyl-hexadecanoyl, anteiso-C17) => CDP-1,2-dianteisoheptadecanoylglycerol (14-methyl-hexadecanoyl, anteiso-C17) + Diphosphate  (cytoplasm)
   Genes: GSK_RS07045

71. anteisoheptadecanoyl-CDPdiacylglycerolsn-glycerol-3-phosphate 3-phosphatidyltransferase (PGSAAI17), EC 2.7.8.5
   CDP-1,2-dianteisoheptadecanoylglycerol (14-methyl-hexadecanoyl, anteiso-C17) + Glycerol 3-phosphate => CMP + H+ + Phosphatidylglycerophosphate (14-methyl-hexadecanoyl, anteiso-C17)  (cytoplasm)
   Genes: GSK_RS09825

72. anteisoheptadecanoyl-Phosphatidylglycerophosphate phosphohydrolase (PGPPAI17), EC 3.1.3.27
   H2O + Phosphatidylglycerophosphate (14-methyl-hexadecanoyl, anteiso-C17) => Phosphatidylglycerol (14-methyl-hexadecanoyl, anteiso-C17) + phosphate  (cytoplasm)

73. anteisoheptadecanoyl-CDPdiacylglycerol-serine O-phosphatidyltransferase (PSSAAI17), EC 2.7.8.8
   CDP-1,2-dianteisoheptadecanoylglycerol (14-methyl-hexadecanoyl, anteiso-C17) + L-serine => CMP + H+ + Phosphatidylserine (14-methyl-hexadecanoyl, anteiso-C17)  (cytoplasm)

74. anteisoheptadecanoyl-phosphatidylserine decarboxylase (PSDAI17), EC 4.1.1.65
   H+ + Phosphatidylserine (14-methyl-hexadecanoyl, anteiso-C17) => CO2 + Phosphatidylethanolamine (14-methyl-hexadecanoyl, anteiso-C17)  (cytoplasm)

75. isotetradecanoyl-glycerol-3-phosphate O-acyltransferase (G3PATI14), EC 2.3.1.15
   Glycerol 3-phosphate + H+ + fa1coa,Iso-C14:0 CoA Isotetradecanoyl-CoA => 1-isotetradecanoyl-sn-glycerol 3-phosphate (12-methyl-tridecanoyl, iso-C14) + CoA  (cytoplasm)
   Genes: GSK_RS06195 and GSK_RS06625

76. isotetradecanoyl-1-acylglycerol-3-phosphate O-acyltransferase (ACOAAGPATI14), EC 2.3.1.51
   1-isotetradecanoyl-sn-glycerol 3-phosphate (12-methyl-tridecanoyl, iso-C14) + fa1coa,Iso-C14:0 CoA Isotetradecanoyl-CoA => CoA + H+ + 1,2-diisotetradecanoyl-sn-glycerol 3-phosphate (12-methyl-tridecanoyl, iso-C14)  (cytoplasm)
   Genes: GSK_RS07090

77. isotetradecanoyl-phosphatidate cytidylyltransferase (DASYNI14), EC 2.7.7.41
   CTP + H+ + 1,2-diisotetradecanoyl-sn-glycerol 3-phosphate (12-methyl-tridecanoyl, iso-C14) => CDP-1,2-diisotetradecanoylglycerol (12-methyl-tridecanoyl, iso-C14) + Diphosphate  (cytoplasm)
   Genes: GSK_RS07045

78. isotetradecanoyl-CDPdiacylglycerolsn-glycerol-3-phosphate 3-phosphatidyltransferase (PGSAI14), EC 2.7.8.5
   CDP-1,2-diisotetradecanoylglycerol (12-methyl-tridecanoyl, iso-C14) + Glycerol 3-phosphate => CMP + H+ + Phosphatidylglycerophosphate (12-methyltridecanoyl, iso-C14)  (cytoplasm)
   Genes: GSK_RS09825